# Cell cycle organisation > organelle division > plastid division > peptidoglycan system > peptidoglycan cross-linking

Organism: Micromonas commoda
Source: MapMan bin assignment (PLAZA 5.0)

Cell cycle organisation > organelle division > plastid division > peptidoglycan system > peptidoglycan cross-linking > bifunctional transglycosylase and transpeptidase (PBP) (1):
- MCO15G259

Identifier: 13.6.1.8.4
Parent bin: Cell cycle organisation > organelle division > plastid division > peptidoglycan system
Child terms with annotated genes: Cell cycle organisation > organelle division > plastid division > peptidoglycan system > peptidoglycan cross-linking > bifunctional transglycosylase and transpeptidase (PBP) (1)
